Biotin biosynthesis in Seonamhaeicola S2-3

Genome GCF_001971785.1 (Bacteroidota); 3 of 8 orthologous groups present.

- UbiE, Ubiquinone/menaquinone biosynthesis C-methylase UbiE/MenG (COG2226): BWZ22_RS01595 (WP_076697588.1, 218 aa), BWZ22_RS08625 (WP_076699361.1, 219 aa), BWZ22_RS09095 (WP_076699500.1, 323 aa), BWZ22_RS11925 (WP_076702483.1, 242 aa), BWZ22_RS16355 (WP_076702133.1, 254 aa)
- BioF, 7-keto-8-aminopelargonate synthetase (COG0156; EC 2.3.1.47): BWZ22_RS04045 (WP_076698166.1, 800 aa), BWZ22_RS14970 (WP_076701478.1, 419 aa)
  6-carboxyhexanoyl-[ACP] + L-alanine + H(+) = (8S)-8-amino-7-oxononanoate + holo-[ACP] + CO2
- BirA2, Biotin-protein ligase (COG0340; EC 6.3.4.15): BWZ22_RS01300 (WP_076697474.1, 242 aa)
  biotin + L-lysyl-[protein] + ATP = N(6)-biotinyl-L-lysyl-[protein] + AMP + diphosphate + H(+)
Not found in this genome: CypX (COG2124), BioW (COG1424), BioA (COG0161), BioD (COG0132), BioB (COG0502)
